Organism: Gossypium hirsutum
Source: MapMan bin assignment (PLAZA 5.0)

Subunit alpha (5):
Gohir.A11G155400, Gohir.D11G162400, Gohir.D07G087600, Gohir.A07G084627, Gohir.A07G084654

Subunit beta (4):
Gohir.D08G198600, Gohir.D11G021500, Gohir.A11G021800, Gohir.A08G179800

MapMan bin: RNA biosynthesis > RNA polymerase II-dependent transcription > transcription initiation > TFIIe basal transcription factor heterodimer
Identifier: 15.3.3.3
Parent bin: RNA biosynthesis > RNA polymerase II-dependent transcription > transcription initiation
Child terms with annotated genes: RNA biosynthesis > RNA polymerase II-dependent transcription > transcription initiation > TFIIe basal transcription factor heterodimer > subunit alpha (5); RNA biosynthesis > RNA polymerase II-dependent transcription > transcription initiation > TFIIe basal transcription factor heterodimer > subunit beta (4)
